Organism: Mus musculus (translated from human by orthology)

Regulation collected from pathway and interaction resources:
1. Signalling regulators without a cited paper, each activates [this gene product]: Cdk4, Fgr, Hck [Wang]
2. Ar (Androgen receptor) regulates transcription of [this gene product] [HTRIdb; PMID 20610535]
3. Foxp3 (Forkhead box protein P3) regulates transcription of [this gene product] [HTRIdb; PMID 20554955]
4. Binding partners, no direction known: Depp1 [HPRD, SPIKE; PMID 16713569]; Fubp3 [HPRD, IntAct, SPIKE; PMID 16713569, 25416956]; Hcls1 [HPRD, SPIKE; PMID 16713569]; Hnrnpk [HPRD, HuRI, IntAct, Lit-BM-17, SPIKE; PMID 16189514, 16713569, 25416956, 29892012]; Pcbp1 [HPRD, IntAct, Lit-BM-17, SPIKE; PMID 16713569]; Pcbp2 [HINT, HPRD, Lit-BM-17, SPIKE; PMID 34133714, 16713569]; Pcbp4 [HPRD, SPIKE; PMID 16713569]; Prmt1 [HPRD, SPIKE; PMID 12529443, 16713569]; Psmf1 [HPRD, SPIKE; PMID 16713569]; Ptbp1 [HINT, HPRD, IntAct, Lit-BM-17, SPIKE; PMID 34133714, 16713569, 22365833]; Ptbp2 [HPRD, Lit-BM-17, SPIKE; PMID 16713569, 22365833]; Rbfox1 [Lit-BM-17, SPIKE; PMID 16713569]; Rbfox2 [HINT, HPRD, IntAct, Lit-BM-17, SPIKE; PMID 30217970, 33961781, 34133714, 16713569, 22365833, 26186194]; Rbm14 [HPRD, SPIKE; PMID 16713569]; Rbm4 [HPRD, SPIKE; PMID 16713569]; Rbm4 [HPRD, SPIKE; PMID 16713569]; Rbpms [HINT, HPRD, IntAct, Lit-BM-17, SPIKE; PMID 30217970, 34133714, 16713569, 25416956]; Rnf138 [HPRD, SPIKE; PMID 16713569]; Serf2 [HPRD, SPIKE; PMID 16713569]; Snrpa [HINT, IntAct; PMID 34133714, 25416956]; Thap1 [HPRD, SPIKE; PMID 16713569]; Ush1c [HPRD, SPIKE; PMID 16713569]

Target: Qki
Identifier: Q9QYS9
Protein name: KH domain-containing RNA-binding protein QKI